# Vitamin B6 metabolism - Nocardia nova
KEGG pathway nno00750
Organism: Nocardia nova (Prokaryotes > Bacteria > Actinomycetota > Nocardia)
Projected from a reference pathway through KEGG orthologs, so not all of it need apply to this organism.
Class: Metabolism > Metabolism of cofactors and vitamins

[Reactions]
  2-Oxo-3-hydroxy-4-phosphobutanoate <=> O-Phospho-4-hydroxy-L-threonine. O-Phospho-4-hydroxy-L-threonine + 2-Oxoglutarate <=> 2-Oxo-3-hydroxy-4-phosphobutanoate + L-Glutamate (R05085, EC 2.6.1.52). Catalysed by phosphoserine aminotransferase: serC (NONO_c07190).
  Pyridoxine phosphate => Pyridoxal phosphate. Pyridoxine phosphate + Oxygen <=> Hydrogen peroxide + Pyridoxal phosphate (R00278, EC 1.4.3.5). Catalysed by pyridoxamine 5'-phosphate oxidase: pdxH (NONO_c07150).
  D-Ribose 5-phosphate + D-Glyceraldehyde 3-phosphate + L-Glutamine => Pyridoxal phosphate. D-Ribose 5-phosphate + D-Glyceraldehyde 3-phosphate + L-Glutamine <=> Pyridoxal phosphate + L-Glutamate + 3 H2O + Orthophosphate (R10089, EC 4.3.3.6). Catalysed by pyridoxal 5'-phosphate synthase pdxS subunit: pdxS (NONO_c46150); pyridoxal 5'-phosphate synthase pdxT subunit: pdxT (NONO_c46090).
  O-Phospho-4-hydroxy-L-threonine => 4-Hydroxy-L-threonine. O-Phospho-4-hydroxy-L-threonine + H2O <=> 4-Hydroxy-L-threonine + Orthophosphate (R05086, EC 4.2.3.1). Catalysed by threonine synthase: thrC (NONO_c12430).
  Pyridoxine <=> Pyridoxal. Pyridoxine + NADP+ <=> Pyridoxal + NADPH + H+ (R01708, EC 1.1.1.65). Catalysed by pyridoxine 4-dehydrogenase: NONO_c37150, NONO_c21880, NONO_c37830.
  Pyridoxine <=> Pyridoxal. Pyridoxine + Oxygen <=> Pyridoxal + Hydrogen peroxide (R01711, EC 1.4.3.5). Catalysed by pyridoxamine 5'-phosphate oxidase: pdxH.
  Pyridoxamine phosphate => Pyridoxal phosphate. Pyridoxamine phosphate + H2O + Oxygen <=> Pyridoxal phosphate + Ammonia + Hydrogen peroxide (R00277, EC 1.4.3.5). Catalysed by pyridoxamine 5'-phosphate oxidase: pdxH.
  Pyridoxamine <=> Pyridoxal. Pyridoxamine + H2O + Oxygen <=> Pyridoxal + Ammonia + Hydrogen peroxide (R01710, EC 1.4.3.5). Catalysed by pyridoxamine 5'-phosphate oxidase: pdxH.

[Modules complete in this genome]
  Pyridoxal phosphate biosynthesis, R5P + glyceraldehyde-3P + glutamine => pyridoxal-P (M00916)
